Organism: Eucalyptus grandis
Source: MapMan bin assignment (PLAZA 5.0)

Genes assigned to this bin (5):
- LOC104435666 (protein MICRORCHIDIA 7)
- Eucgr.B00250
- LOC104426135 (protein MICRORCHIDIA 7)
- LOC104419686 (protein MICRORCHIDIA 2)
- LOC104417925 (protein MICRORCHIDIA 6)

MapMan bin: Chromatin organisation > DNA methylation > RNA-directed DNA methylation (RdDM) pathway > auxiliary factor (MORC)
Identifier: 12.5.1.2
Parent bin: Chromatin organisation > DNA methylation > RNA-directed DNA methylation (RdDM) pathway
